Phospholipid metabolism in Vireo altiloquus

Class: Lipid metabolism. Proteins placed by automatic annotation (unreviewed entries).

Member: phosphatidate phosphatase (EC 3.1.3.4); diacylglycerol diphosphate phosphatase (EC 3.6.1.75). Genes: Plpp4 (VIRALT_R13047, A0A7K5L525)
  a 1,2-diacyl-sn-glycero-3-phosphate + H2O = a 1,2-diacyl-sn-glycerol + phosphate [RHEA:27429]
  a 1,2-diacyl-sn-glycerol 3-diphosphate + H2O = a 1,2-diacyl-sn-glycero-3-phosphate + phosphate + H(+) [RHEA:27449]
  1-(9Z-octadecenoyl)-sn-glycero-3-phosphate + H2O = 1-(9Z-octadecenoyl)-sn-glycerol + phosphate [RHEA:39835]
  1,2-dioctanoyl-sn-glycero-3-phosphate + H2O = 1,2-dioctanoyl-sn-glycerol + phosphate [RHEA:42860]
  1,2-dioctanoyl-sn-glycero-3-diphosphate + H2O = 1,2-dioctanoyl-sn-glycero-3-phosphate + phosphate + H(+) [RHEA:42856]
Member: phosphatidate phosphatase (EC 3.1.3.4); diacylglycerol diphosphate phosphatase (EC 3.6.1.75); 2-lysophosphatidate phosphatase (EC 3.1.3.106). Genes: Plpp1 (VIRALT_R07161, A0A7K5KXC6)
  a 1,2-diacyl-sn-glycero-3-phosphate + H2O = a 1,2-diacyl-sn-glycerol + phosphate [RHEA:27429]
  (9Z)-octadecenoyl-sn-glycero-3-phosphate + H2O = (9Z-octadecenoyl)-glycerol + phosphate [RHEA:50884]
  an N-acylsphing-4-enine 1-phosphate + H2O = an N-acylsphing-4-enine + phosphate [RHEA:33743]
  sphing-4-enine 1-phosphate + H2O = sphing-4-enine + phosphate [RHEA:27518]
  a monoacyl-sn-glycero-3-phosphate + H2O = a monoacylglycerol + phosphate [RHEA:46736]
  1,2-di-(9Z-octadecenoyl)-sn-glycero-3-phosphate + H2O = 1,2-di-(9Z-octadecenoyl)-sn-glycerol + phosphate [RHEA:43244]
  1,2-dihexadecanoyl-sn-glycero-3-phosphate + H2O = 1,2-dihexadecanoyl-sn-glycerol + phosphate [RHEA:43236]
  N-(9Z-octadecenoyl)-ethanolamine phosphate + H2O = N-(9Z-octadecenoyl) ethanolamine + phosphate [RHEA:62160]
  N-(octanoyl)-sphing-4-enine-1-phosphate + H2O = N-octanoylsphing-4-enine + phosphate [RHEA:62040]
  a 1,2-diacyl-sn-glycerol 3-diphosphate + H2O = a 1,2-diacyl-sn-glycero-3-phosphate + phosphate + H(+) [RHEA:27449]
  1-(9Z-octadecenoyl)-sn-glycero-3-phosphate + H2O = 1-(9Z-octadecenoyl)-sn-glycerol + phosphate [RHEA:39835]
  1-hexadecanoyl-2-(9Z-octadecenoyl)-sn-glycero-3-phosphate + H2O = 1-hexadecanoyl-2-(9Z-octadecenoyl)-sn-glycerol + phosphate [RHEA:41255]
  a 1-acyl-sn-glycero-3-phosphate + H2O = a 1-acyl-sn-glycerol + phosphate [RHEA:33155]
Other members. Genes: Plpp5 (VIRALT_R14849, A0A7K5KWY7), Lpcat1 (VIRALT_R00994, A0A7K5LLE3)
